A KEGG organism pathway
Organism: Eupeodes corollae (Eukaryotes > Animals > Insects > Diptera)
Genes are placed on KEGG's reference pathway by orthology. The organism may not use every step.

Reactions:
  Malonyl-[acp] methyl ester => 3-Ketoglutaryl-[acp] methyl ester. Malonyl-[acp] methyl ester + Malonyl-[acyl-carrier protein] <=> 3-Ketoglutaryl-[acp] methyl ester + CO2 + Acyl-carrier protein (R10115, EC 2.3.1.179). Catalysed by 3-oxoacyl-[acyl-carrier-protein] synthase II: 129938530.
  Glutaryl-[acp] methyl ester => 3-Ketopimeloyl-[acp] methyl ester. Glutaryl-[acp] methyl ester + Malonyl-[acyl-carrier protein] <=> 3-Ketopimeloyl-[acp] methyl ester + CO2 + Acyl-carrier protein (R10119, EC 2.3.1.179). Catalysed by 3-oxoacyl-[acyl-carrier-protein] synthase II: 129938530.
  Biotin => Biotinyl-5'-AMP. ATP + Biotin <=> Diphosphate + Biotinyl-5'-AMP (R01074, EC 6.3.4.10, 6.3.4.11, 6.3.4.15, 6.3.4.9). Catalysed by biotin---protein ligase: Hcs (129943491).
  Biotinyl-5'-AMP => Holo-[carboxylase]. Biotinyl-5'-AMP + Apo-[carboxylase] <=> AMP + Holo-[carboxylase] (R05145, EC 6.3.4.10, 6.3.4.11, 6.3.4.15, 6.3.4.9). Catalysed by biotin---protein ligase: Hcs.

Name of this pathway: Biotin metabolism - Eupeodes corollae
KEGG pathway ecoe00780
Class: Metabolism > Metabolism of cofactors and vitamins
